RNA processing > RNA surveillance > exosome complex > EXO9 core complex > component RRP45
Sorghum bicolor, MapMan bin assignment (PLAZA 5.0)

Identifier: 16.4.1.1.5
Parent bin: RNA processing > RNA surveillance > exosome complex > EXO9 core complex

Genes assigned to this bin (1):
- LOC110435026 (exosome complex component RRP45A-like)
